MapMan bin: Nutrient uptake > metal homeostasis > copper > uptake transport > copper transporter (COPT)
Species: Utricularia gibba
Database: MapMan bin assignment (PLAZA 5.0)
Identifier: 25.4.3.2.1
Parent bin: Nutrient uptake > metal homeostasis > copper > uptake transport

Genes assigned to this bin (5):
- unitig_32.g11516
- unitig_37.g12244
- unitig_578.g15886
- unitig_749.g14174
- unitig_8.g4428
